Organism: Centropus bengalensis. Proteins placed by automatic annotation (unreviewed entries).

Member: long-chain-acyl-CoA dehydrogenase (EC 1.3.8.8). Genes: Acadl (CENBEN_R11132, A0A852MBD5)
  hexanoyl-CoA + oxidized [electron-transfer flavoprotein] + H(+) = (2E)-hexenoyl-CoA + reduced [electron-transfer flavoprotein] [RHEA:43464]
  tetradecanoyl-CoA + oxidized [electron-transfer flavoprotein] + H(+) = (2E)-tetradecenoyl-CoA + reduced [electron-transfer flavoprotein] [RHEA:47316]
  oxidized [electron-transfer flavoprotein] + hexadecanoyl-CoA + H(+) = (2E)-hexadecenoyl-CoA + reduced [electron-transfer flavoprotein] [RHEA:43448]
  dodecanoyl-CoA + oxidized [electron-transfer flavoprotein] + H(+) = (2E)-dodecenoyl-CoA + reduced [electron-transfer flavoprotein] [RHEA:47296]
  decanoyl-CoA + oxidized [electron-transfer flavoprotein] + H(+) = (2E)-decenoyl-CoA + reduced [electron-transfer flavoprotein] [RHEA:48176]
  octanoyl-CoA + oxidized [electron-transfer flavoprotein] + H(+) = (2E)-octenoyl-CoA + reduced [electron-transfer flavoprotein] [RHEA:48180]
  eicosanoyl-CoA + oxidized [electron-transfer flavoprotein] + H(+) = (2E)-eicosenoyl-CoA + reduced [electron-transfer flavoprotein] [RHEA:47236]
  oxidized [electron-transfer flavoprotein] + (9Z)-octadecenoyl-CoA + H(+) = (2E,9Z)-octadecadienoyl-CoA + reduced [electron-transfer flavoprotein] [RHEA:47300]
  a long-chain 2,3-saturated fatty acyl-CoA + oxidized [electron-transfer flavoprotein] + H(+) = a long-chain (2E)-enoyl-CoA + reduced [electron-transfer flavoprotein] [RHEA:17721]
  octadecanoyl-CoA + oxidized [electron-transfer flavoprotein] + H(+) = (2E)-octadecenoyl-CoA + reduced [electron-transfer flavoprotein] [RHEA:47240]
  docosanoyl-CoA + oxidized [electron-transfer flavoprotein] + H(+) = (2E)-docosenoyl-CoA + reduced [electron-transfer flavoprotein] [RHEA:47228]
  (5Z)-tetradecenoyl-CoA + oxidized [electron-transfer flavoprotein] + H(+) = (2E,5Z)-tetradecadienoyl-CoA + reduced [electron-transfer flavoprotein] [RHEA:47448]
  tetracosanoyl-CoA + oxidized [electron-transfer flavoprotein] + H(+) = (2E)-tetracosenoyl-CoA + reduced [electron-transfer flavoprotein] [RHEA:47232]

Pathway: mitochondrial fatty acid beta-oxidation (lipid metabolism) in Centropus bengalensis.
